Lipid metabolism > phytosterol biosynthesis > phytosterol esterification > acyl-CoA:cholesterol acyltransferase
Gossypium hirsutum, MapMan bin assignment (PLAZA 5.0)

Identifier: 5.5.4.2
Parent bin: Lipid metabolism > phytosterol biosynthesis > phytosterol esterification

Genes assigned to this bin (16):
Gohir.A06G153160, Gohir.D01G071600, Gohir.A13G135700, Gohir.D05G377200, Gohir.A01G085250, Gohir.D05G377066, Gohir.D05G377300, Gohir.D13G140100, Gohir.D05G377132, Gohir.A04G011066, Gohir.A04G011000, Gohir.D08G065000, Gohir.D06G159800, Gohir.A04G010700, Gohir.A04G010900, Gohir.A08G055700
